One subsystem of Gemmobacter-aquarius (paromita98/RECONSTRUCTION-OF-GENOME-SCALE-METABOLIC-MODEL), a genome-scale metabolic model of Paragemmobacter aquarius: 7 reactions and 2 genes.

reaction | equation | compartment | EC | gene rule | PMID
L-Cysteine hydrogen-sulfide-lyase (deaminating; pyruvate-forming) | H2O + L-Cysteine -> H+ + Pyruvate + NH3 + H2S | cytosol | 4.4.1.1, 4.2.1.15 | NZ_CP028918_1_2382662_2381643 or NZ_CP028918_1_3195587_3194559 | -
L-Cystine L-Cysteine-lyase (deaminating) | H2O + L-Cystine <-> Pyruvate + NH3 + Thiocysteine | cytosol | 4.4.1.1, 4.2.1.15 | NZ_CP028918_1_2382662_2381643 or NZ_CP028918_1_3195587_3194559 | -
Cystathionine L-homocysteine-lyase (deaminating) | H2O + Cystathionine -> Pyruvate + NH3 + Homocysteine | cytosol | 4.4.1.13, 4.4.1.6, 4.4.1.8 | - | -
Selenocystathionine L-homocysteine-lyase (deaminating) | H2O + Selenocystathionine -> Pyruvate + NH3 + Selenohomocysteine | cytosol | 4.4.1.13, 4.4.1.6, 4.4.1.8 | - | -
S-Alkyl-L-cysteine alkylthiol-lyase (deaminating) | H2O + H+ + S-Alkyl-L-cysteine -> Pyruvate + NH3 + Alkyl thiol | cytosol | 4.4.1.13, 4.4.1.6, 4.4.1.8 | - | -
RS-CH2-CH(NH3+)COO- thiol-lyase (deaminating) | H2O + H+ + S-Aryl-L-cysteine -> Pyruvate + NH3 + RSH | cytosol | 4.4.1.13, 4.4.1.6, 4.4.1.8 | - | -
L-cystathionine L-homocysteine-lyase (deaminating; pyruvate-forming) | H2O + (2R)-2-azaniumyl-4-{[(2R)-2-azaniumyl-2-carboxylatoethyl]sulfanyl}butanoate -> Pyruvate + NH3 + Homocysteine | cytosol | 4.4.1.13, 4.4.1.6, 4.4.1.8 | - | -

Genes: NZ_CP028918_1_2382662_2381643, NZ_CP028918_1_3195587_3194559

Subsystem: glucosinolate biosynthesis from phenylalanine